Organism: Cajanus cajan

Inferred computationally, by protein orthology, from the curated rice pathway; names of forms and residue numbers follow that pathway's proteins.

Steps:

Reaction 1: Glycine hydroxymethyltransferase
Equation: L-Ser + THF => 5,10-methylene-THF + Gly + H2O
Takes place in: cytosol
Catalyst: Homologues of SHMT [mitochondrial matrix], glycine hydroxymethyltransferase activity (EC 2.1.2.1)
Where:
  L-Ser = L-serine zwitterion
  THF = (6S)-5,6,7,8-tetrahydrofolate(2-)
  5,10-methylene-THF = (6R)-5,10-methylenetetrahydrofolic acid
  Gly = glycine zwitterion
  Homologues of SHMT = any of C.cajan_17238, C.cajan_08205
Follows, from another pathway: dihydrofolate reductase
Leads on, in another pathway, to: folylpolyglutamate synthetase; Formate--tetrahydrofolate ligase; a 5,10-methylene-tetrahydrofolate+L-glutamate+ATP->a 5,10-methylene-tetrahydrofolate+phosphate+ADP

Members (2): C.cajan_08205, C.cajan_17238

Pathway: Glycine biosynthesis I
Plant Reactome R-CCA-1119311; GO: glycine biosynthetic process (GO:0006545)

Part of: Amino acid biosynthesis